Pathway: Fanconi anemia pathway - Daktulosphaira vitifoliae (grape phylloxera)
KEGG pathway dvt03460
Organism: Daktulosphaira vitifoliae (grape phylloxera) (Eukaryotes > Animals > Insects > other Insecta)
Genes are placed on KEGG's reference pathway by orthology. The organism may not use every step.
Class: Genetic Information Processing > Replication and repair

Interactions and regulation (reference wiring, genes placed by orthology)
- Key: -> activation, -| inhibition, => induced expression, =| repressed expression, --- binding, -+- dissociation, ..> indirect effect, -/- lost interaction, ... state change.
- mei-41 phosphorylates 126897219 [FANCI]/126900963 [FANCI]
- the complex of Usp1 + 126900811 [WDR48] -| 126899251 [FANCL]
- The complex of 126899251 [FANCL] + 126894775 [UBE2T] + 126904185 [HES1]/126906421 [HES1] ubiquitinates 126897219 [FANCI]/126900963 [FANCI] and Fancd2
- the complex of 126897665 [BLM]/126906998 [BLM] + 126895041 [RMI1] + Top3alpha/Top3beta --- RPA2 group (RPA2, 126897775 [RFA1], 126898430 [RFA1], 126906113 [RFA1], 126900287 [RPA3], 126902708 [RPA3])
- 126907581 [BRIP1] -> the complex of Mlh1 + Pms2

Genes
- mei-41 (126896163): serine/threonine-protein kinase ATR isoform X1 [K06640; EC 2.7.11.1]
- 126904185: protein deadpan-like isoform X1 [K06054]
- 126906421: transcription factor HES-1-like isoform X1 [K06054]
- 126899251: E3 ubiquitin-protein ligase FANCL-like [K10606; EC 2.3.2.27]
- 126900811: WD repeat-containing protein 48 [K15361]
- Usp1 (126906269): ubiquitin carboxyl-terminal hydrolase 1 [K11832; EC 3.4.19.12]
- 126894775: ubiquitin-conjugating enzyme E2 T-like [K13960; EC 2.3.2.23]
- 126897219: Fanconi anemia group I protein-like isoform X1 [K10895]
- 126900963: Fanconi anemia group I protein-like isoform X1 [K10895]
- Fancd2 (126900800): Fanconi anemia group D2 protein isoform X1 [K10891]
- 126895617: DNA repair protein RAD51 homolog 3-like isoform X1 [K10870]
- spn-A (126901586): DNA repair protein RAD51 homolog 1 [K04482]
- 126907581: Fanconi anemia group J protein homolog isoform X1 [K15362; EC 5.6.2.3]
- Mlh1 (126907899): DNA mismatch repair protein Mlh1 isoform X1 [K08734]
- Pms2 (126897075): mismatch repair endonuclease PMS2 isoform X1 [K10858]
- Rev1 (126895155): DNA repair protein Rev1 isoform X1 [K03515; EC 2.7.7.-]
- 126905165: DNA polymerase eta-like [K03509; EC 2.7.7.7]
- 126895041: recQ-mediated genome instability protein 1-like isoform X1 [K10990]
- Top3alpha (126906385): DNA topoisomerase 3-alpha [K03165; EC 5.6.2.1]
- Top3beta (126907035): DNA topoisomerase 3-beta-1 [K03165; EC 5.6.2.1]
- 126897665: recQ-like DNA helicase Blm isoform X1 [K10901; EC 5.6.2.4]
- 126906998: recQ-like DNA helicase Blm [K10901; EC 5.6.2.4]
- 126897775: replication protein A 70 kDa DNA-binding subunit-like [K07466]
- 126898430: replication protein A 70 kDa DNA-binding subunit-like [K07466]
- 126906113: replication protein A 70 kDa DNA-binding subunit-like isoform X1 [K07466]
- RPA2 (126901630): replication protein A 32 kDa subunit [K10739]
- 126900287: uncharacterized protein LOC126900287 isoform X1 [K10740]
- 126902708: uncharacterized protein LOC126902708 [K10740]
- mus81 (126901992): crossover junction endonuclease MUS81 isoform X1 [K08991; EC 3.1.22.-]
- 126907092: crossover junction endonuclease EME1-like [K10882; EC 3.1.22.-]
- mei-9 (126896416): DNA repair endonuclease XPF [K10848; EC 3.1.-.-]
- Ercc1 (126896806): DNA excision repair protein ERCC-1 [K10849]
- slx1 (126908516): structure-specific endonuclease subunit slx1 isoform X1 [K15078; EC 3.6.1.-]
